# Cell wall organisation > pectin > rhamnogalacturonan I > modification and degradation > rhamnogalacturonan-I O-acetyltransferase (TBL)

Organism: Fragaria vesca
Source: MapMan bin assignment (PLAZA 5.0)

Genes assigned to this bin (2):
- FvH4_2g23720
- FvH4_4g14780

Identifier: 21.3.2.2.2
Parent bin: Cell wall organisation > pectin > rhamnogalacturonan I > modification and degradation
